Protein biosynthesis > organelle machinery > plastidial ribosome > plastidial ribosome-associated proteins > ribosome biogenesis factor (RBF1)
Solanum tuberosum, MapMan bin assignment (PLAZA 5.0)

Identifier: 17.7.2.3.6
Parent bin: Protein biosynthesis > organelle machinery > plastidial ribosome > plastidial ribosome-associated proteins

Genes assigned to this bin (1):
- PGSC0003DMG400001616
